MapMan bin: Protein biosynthesis > translation initiation > Pre-Initiation Complex (PIC) module > eIF3 mRNA-to-PIC binding complex > component eIF3l
Species: Tarenaya hassleriana
Database: MapMan bin assignment (PLAZA 5.0)
Identifier: 17.4.1.3.12
Parent bin: Protein biosynthesis > translation initiation > Pre-Initiation Complex (PIC) module > eIF3 mRNA-to-PIC binding complex

Genes assigned to this bin (1):
- THA.LOC104799201
